# RNA biosynthesis > RNA polymerase II-dependent transcription > transcription termination > helicase (SEN1)

Organism: Avicennia marina
Source: MapMan bin assignment (PLAZA 5.0)

Genes assigned to this bin (1):
- MSTRG.10871

Identifier: 15.3.6.1
Parent bin: RNA biosynthesis > RNA polymerase II-dependent transcription > transcription termination
